# Photosynthesis > photophosphorylation > photosystem I > LHC-I complex > component LHCa3

Organism: Anthoceros agrestis
Source: MapMan bin assignment (PLAZA 5.0)

Genes assigned to this bin (1):
- AagrBONN_evm.TU.Sc2ySwM_344.220

Identifier: 1.1.4.1.3
Parent bin: Photosynthesis > photophosphorylation > photosystem I > LHC-I complex
